7,8-dihydroneopterin triphosphate biosynthesis in Chryseobacterium koreense CCUG 49689

Class: Cofactor biosynthesis. Proteins placed by automatic annotation (unreviewed entries).

Sub-pathway: 7,8-dihydroneopterin triphosphate from GTP
Step 1 of 1: GTP cyclohydrolase I (EC 3.5.4.16). Genes: folE (ACM44_06045, A0A0J7J0H9)
  GTP + H2O = 7,8-dihydroneopterin 3'-triphosphate + formate + H(+) [RHEA:17473]
